N-acetylmuramate degradation in Photobacterium sanctipauli

Class: Amino-sugar metabolism. Proteins placed by automatic annotation (unreviewed entries).

Member: N-acetylmuramic acid 6-phosphate etherase (EC 4.2.1.126). Genes: murQ (C9I98_20470, A0A2T3NN38)
  N-acetyl-D-muramate 6-phosphate + H2O = N-acetyl-D-glucosamine 6-phosphate + (R)-lactate [RHEA:26410]
